Clusters of the STRING functional association network
Organism: Providencia rettgeri

Arginine and proline metabolism: speF, paiA, bltD_1, speG_2, speB, bltD_3
Mixed, incl. Formyl-CoA:oxalate CoA-transferase, and Tellurite resistance protein TerB: APC10415.1, APC13687.1, APC13688.1, APC13689.1, recQ_1, APC14086.1, frc_2, APC14088.1, oxc, frc_3
Formyl-CoA:oxalate CoA-transferase, and TPP-binding domain containing protein HACL1-like: APC14086.1, frc_2, APC14088.1, oxc, frc_3
Mixed, incl. Tellurite resistance protein TerB, and Methionine transport: APC10415.1, APC13687.1, APC13688.1, APC13689.1, recQ_1
Mixed, incl. LysE type translocator, and Oxidative phosphorylation: cysJ_1, asnC, eamB_1, APC10284.1, yaaH, yrdA_3, ybgI, cydA, cydB, cydX, APC10854.1, APC10964.1, cydD, lrp_2, focA, ybbM, ybbL, APC11692.1, appB, appC, ydcR, leuE_1, lrp_3, dauA_1, APC11833.1, APC11866.1, APC11867.1, APC11868.1, APC11869.1, ygaZ, leuE_2, rhtC_1, rhtC_2, APC11952.1, APC12022.1, yvoA_1, APC12097.1, APC12098.1, dauA_2, APC12101.1, eamB_2, APC12344.1, sdcS_1, APC12423.1, leuE_3, APC12503.1, APC12504.1, iciA, APC12675.1, argO, clcA, glnR, APC12863.1, APC12864.1, can, rhtC_3, ydaF_3, yrdA_1, APC13873.1
Mixed, incl. LysE type translocator, and STAS domain: cysJ_1, asnC, eamB_1, APC10284.1, yaaH, yrdA_3, lrp_2, focA, leuE_1, lrp_3, dauA_1, APC11833.1, APC11866.1, APC11867.1, APC11868.1, APC11869.1, ygaZ, leuE_2, rhtC_1, rhtC_2, APC11952.1, APC12022.1, dauA_2, APC12101.1, eamB_2, APC12344.1, sdcS_1, APC12423.1, leuE_3, APC12503.1, APC12504.1, iciA, APC12675.1, argO, can, rhtC_3, ydaF_3, yrdA_1, APC13873.1
Mixed, incl. LysE type translocator, and AsnC-type HTH domain: cysJ_1, asnC, eamB_1, yaaH, lrp_2, leuE_1, lrp_3, APC11833.1, APC11866.1, APC11867.1, APC11868.1, APC11869.1, ygaZ, leuE_2, rhtC_1, rhtC_2, APC11952.1, eamB_2, APC12423.1, leuE_3, iciA, APC12675.1, argO, rhtC_3
LysE type translocator, and AsnC-type HTH domain: eamB_1, lrp_2, leuE_1, leuE_2, rhtC_1, rhtC_2, eamB_2, leuE_3, iciA, APC12675.1, argO, rhtC_3
LysE type translocator: eamB_1, leuE_1, rhtC_1, rhtC_2, eamB_2, leuE_3, rhtC_3
Mixed, incl. AzlC protein, and Branched-chain amino acid transport, AzlD: APC11866.1, APC11867.1, APC11868.1, APC11869.1, ygaZ
Four-way junction helicase activity, and Holliday junction resolvase complex: aspS, yebC, ruvC, ruvA, ruvB
Mixed, incl. STAS domain, and Bacterial transferase hexapeptide (six repeats): APC10284.1, yrdA_3, focA, dauA_1, APC12022.1, dauA_2, APC12101.1, APC12344.1, sdcS_1, can, ydaF_3, yrdA_1, APC13873.1
STAS domain, and Protein-tyrosine phosphatase-like: APC10284.1, dauA_1, APC12022.1, dauA_2, APC12101.1
Bacterial transferase hexapeptide (six repeats), and Aquaporin-like: yrdA_3, focA, can, ydaF_3, yrdA_1, APC13873.1
Mixed, incl. Oxidative phosphorylation, and Type 1 protein exporter: ybgI, cydA, cydB, cydX, APC10854.1, APC10964.1, cydD, ybbM, ybbL, APC11692.1, appB, appC, ydcR, yvoA_1, APC12097.1, APC12098.1, clcA, glnR, APC12863.1, APC12864.1
Mixed, incl. Chloride transport, and Protein of unknown function (DUF2798): APC10854.1, ybbM, ybbL, clcA, glnR, APC12863.1, APC12864.1
Cytochrome ubiquinol oxidase subunit 2, and Cytochrome ubiquinol oxidase subunit 1: cydA, cydB, APC10964.1, cydD, appB, appC
Mixed, incl. Binding-protein-dependent transport system inner membrane component, and Bacterial extracellular solute-binding proteins, family 5 Middle: fliY, yecS, glnM, dppA_1, dppB, dppC_1, oppD_1, oppF_1, appA_1, gsiC_1, dppC_2, oppD_2, oppF_2, glnQ, gltK_1, gltK_2, gltI, artM_1, artQ_1, artI, artP, APC11577.1, mntB_1, mntB_2, znuC_1, APC11581.1, emtA, gsiA_1, ddpD, sapC, sapB, dppA_2, APC11651.1, mppA, zinT, znuB, znuC_2, znuA, artM_2, artQ_2, glnH, oppF_3, oppD_3, oppC, oppB, oppA_1, oppA_2, ddpF, gsiA_2, dppC_3, gsiC_2, appA_2, pepA_1, lutR_2, oppF_4, oppD_4, gsiC_3, hbpA, APC13593.1
Mixed, incl. Peptide transmembrane transporter activity, and Oligopeptide/dipeptide ABC transporter, C-terminal: dppA_1, dppB, dppC_1, oppD_1, oppF_1, appA_1, gsiC_1, dppC_2, oppD_2, oppF_2, gsiA_1, ddpD, sapC, sapB, dppA_2, mppA, oppF_3, oppD_3, oppC, oppB, oppA_1, oppA_2, ddpF, gsiA_2, dppC_3, gsiC_2, appA_2, pepA_1, lutR_2, oppF_4, oppD_4, gsiC_3, hbpA, APC13593.1
Mixed, incl. Peptide transmembrane transporter activity, and Oligopeptide/dipeptide ABC transporter, C-terminal: dppA_1, dppB, dppC_1, oppD_1, oppF_1, appA_1, gsiC_1, dppC_2, oppD_2, oppF_2, gsiA_1, ddpD, sapC, sapB, dppA_2, mppA, oppF_3, oppD_3, oppC, oppB, oppA_1, oppA_2, ddpF, gsiA_2, dppC_3, gsiC_2, appA_2
Peptide transmembrane transporter activity, and Oligopeptide/dipeptide ABC transporter, C-terminal: dppA_1, dppB, dppC_1, oppD_1, oppF_1, gsiA_1, ddpD, sapC, sapB, dppA_2, mppA, oppF_3, oppD_3, oppC, oppB, oppA_1, oppA_2
Oligopeptide/dipeptide ABC transporter, C-terminal, and Peptide/nickel binding protein, MppA-type: dppA_1, dppB, dppC_1, oppD_1, oppF_1, mppA, oppF_3, oppD_3, oppC, oppB, oppA_1, oppA_2
DNA replication, and PP-loop family: dnaN, dnaB_1, holD, rnhA, dnaQ, holA, ssb_3, rnt, holE, holB, dnaX, tilS, APC13183.1, dnaE, rnhB, dnaG, holC, priA
Oligopeptide/dipeptide ABC transporter, C-terminal, and Oligopeptide transport permease C-like, N-terminal domain: oppF_3, oppD_3, oppC, oppB, oppA_1
Oligopeptide/dipeptide transporter, C-terminal region, and Oligopeptide transport permease C-like, N-terminal domain: dppA_1, dppB, dppC_1, oppD_1, oppF_1
DNA polymerase III complex, and Exonuclease domain in DNA-polymerase alpha and epsilon chain, ribonuclease T and other exonucleases: dnaN, holD, dnaQ, holA, rnt, holE, holB, dnaX, dnaE, holC
Cationic antimicrobial peptide (CAMP) resistance: gsiA_1, ddpD, sapC, sapB, dppA_2
Mixed, incl. Nickel cation transport, and Bacterial extracellular solute-binding proteins, family 5 Middle: appA_1, gsiC_1, dppC_2, oppD_2, oppF_2, ddpF, gsiA_2, dppC_3, gsiC_2, appA_2
Mixed, incl. Nickel cation transport, and Bacterial extracellular solute-binding proteins, family 5 Middle: appA_1, gsiC_1, dppC_2, oppD_2, oppF_2
Mixed, incl. Nickel cation transport, and ABC transporter type 1, GsiC-like, N-terminal domain: ddpF, gsiA_2, dppC_3, gsiC_2, appA_2
DNA polymerase III complex: dnaN, holA, holB, dnaX, dnaE
Mixed, incl. Peptidase M42, and ABC transporter type 1, GsiC-like, N-terminal domain: pepA_1, lutR_2, oppF_4, oppD_4, gsiC_3, hbpA
Mixed, incl. Amino acid ABC transporter, permease protein, 3-TM domain, and Bacterial periplasmic substrate-binding proteins: fliY, yecS, glnM, glnQ, gltK_1, gltK_2, gltI, artM_1, artQ_1, artI, artP, APC11577.1, mntB_1, mntB_2, znuC_1, APC11581.1, emtA, zinT, znuB, znuC_2, znuA, artM_2, artQ_2, glnH
Amino acid ABC transporter, permease protein, 3-TM domain, and Bacterial periplasmic substrate-binding proteins: fliY, yecS, glnM, glnQ, gltK_1, gltK_2, gltI, artM_1, artQ_1, artI, artP, artM_2, artQ_2, glnH
Amino acid ABC transporter, permease protein, 3-TM domain, and Ligand-gated channel activity: fliY, yecS, glnM, artM_2, artQ_2, glnH
ABC transporter, TroCD-like, and Adhesion lipoprotein: mntB_1, mntB_2, znuC_1, APC11581.1, zinT, znuB, znuC_2, znuA
Mixed, incl. MetI-like superfamily, and TOBE domain: APC10121.1, APC10122.1, APC10123.1, potA_1, potH, sugB, APC10127.1, sbp_1, nfi, APC10132.1, hupA, APC10134.1, fbpA, cysT_2, ugpC, yurK, potD, ydcV, potB, potA_2, phnV_1, pgtC, potA_3, phnX, phnW, phnR, phnS, phnT, phnU, phnV_2
Mixed, incl. Bacterial extracellular solute-binding protein, and TOBE domain: fbpA, cysT_2, ugpC, yurK, potD, ydcV, potB, potA_2, phnV_1, pgtC, potA_3, phnX, phnW, phnR, phnS, phnT, phnU, phnV_2
Ferric binding protein, and ABC-type ferric iron transporter activity: fbpA, cysT_2, ugpC, phnV_1, pgtC, potA_3
Mixed, incl. Organic phosphonate metabolic process, and Bacterial extracellular solute-binding protein: phnX, phnW, phnS, phnT, phnU, phnV_2
